Heme O biosynthesis in Candidatus Criblamydia sequanensis CRIB-18

Class: Porphyrin-containing compound metabolism. Proteins placed by automatic annotation (unreviewed entries).

Sub-pathway: heme O from protoheme
Step 1 of 1: heme o synthase (EC 2.5.1.141). Genes: cyoE (CSEC_2431, A0A090D110)
  heme b + (2E,6E)-farnesyl diphosphate + H2O = Fe(II)-heme o + diphosphate [RHEA:28070]
